Pathway: Nicotinate and nicotinamide metabolism - Apis laboriosa (Himalayan honeybee)
KEGG pathway alab00760
Organism: Apis laboriosa (Himalayan honeybee) (Eukaryotes > Animals > Insects > Hymenoptera)
Derived from the reference map by orthology, which does not show that the pathway is active here.
Class: Metabolism > Metabolism of cofactors and vitamins

Reactions:
* Deamino-NAD+ => NAD+. ATP + Deamino-NAD+ + L-Glutamine + H2O <=> AMP + Diphosphate + NAD+ + L-Glutamate (R00257, EC 6.3.5.1). Catalysed by NAD+ synthase (glutamine-hydrolysing): Nadsyn (122711671).
* Nicotinate D-ribonucleotide <=> Nicotinate. Nicotinate D-ribonucleotide + Diphosphate + ADP + Orthophosphate <=> Nicotinate + 5-Phospho-alpha-D-ribose 1-diphosphate + ATP + H2O + H+ (R01724, EC 6.3.4.21). Catalysed by nicotinate phosphoribosyltransferase: Naprt (122711810).
* Nicotinate D-ribonucleotide => Nicotinate D-ribonucleoside. Nicotinate D-ribonucleotide + H2O <=> Nicotinate D-ribonucleoside + Orthophosphate (R03346, EC 3.1.3.5). Catalysed by 5'-nucleotidase: Nt5b (122713697); 5'-nucleotidase: 122711075.
* Nicotinate D-ribonucleoside <=> Nicotinate. Nicotinate D-ribonucleoside + Orthophosphate <=> Nicotinate + alpha-D-Ribose 1-phosphate + H+ (R02295, EC 2.4.2.1). Catalysed by purine-nucleoside phosphorylase: 122712046.
* Nicotinate D-ribonucleoside => Nicotinate D-ribonucleotide. Nicotinate D-ribonucleotide + ADP <=> Nicotinate D-ribonucleoside + ATP (R03347, EC 2.7.1.173). Catalysed by nicotinamide/nicotinate riboside kinase: Nrk1 (122713294).
* NAD+ => Nicotinamide. NAD+ + H2O <=> Nicotinamide + ADP-ribose (R00102, EC 3.2.2.6). Catalysed by NAD(+) hydrolase SARM1: Sarm (122712695).
* NAD+ => NADP+. ATP + NAD+ <=> ADP + NADP+ (R00104, EC 2.7.1.23). Catalysed by NAD+ kinase: 122715899, 122711322, 122719182.
* NAD+ => Nicotinamide. NAD+ + Histone N6-acetyl-L-lysine + H2O <=> Nicotinamide + Histone-L-lysine + O-Acetyl-ADP-ribose + H+ (R10633, EC 2.3.1.286). Catalysed by NAD-dependent protein deacetylase sirtuin 1: Sirt1 (122719977); NAD-dependent protein deacetylase sirtuin 2: Sirt2 (122711962); NAD-dependent protein deacetylase/lipoamidase sirtuin 4: Sirt4 (122717473); NAD-dependent protein deacetylase sirtuin 5: 122711363; NAD-dependent protein deacetylase sirtuin 6: Sirt6 (122712639); NAD-dependent protein deacetylase sirtuin 7: Sirt7 (122713600).
* NAD+ => Nicotinamide. NAD+ + Protein N6-acetyl-L-lysine + H2O <=> Nicotinamide + Protein lysine + O-Acetyl-ADP-ribose + H+ (R10634, EC 2.3.1.286). Catalysed by NAD-dependent protein deacetylase sirtuin 1: Sirt1; NAD-dependent protein deacetylase sirtuin 2: Sirt2; NAD-dependent protein deacetylase/lipoamidase sirtuin 4: Sirt4; NAD-dependent protein deacetylase sirtuin 5: 122711363; NAD-dependent protein deacetylase sirtuin 6: Sirt6; NAD-dependent protein deacetylase sirtuin 7: Sirt7.
* Nicotinamide D-ribonucleotide => Nicotinamide-beta-riboside. Nicotinamide D-ribonucleotide + H2O <=> Nicotinamide-beta-riboside + Orthophosphate (R02323, EC 3.1.3.5). Catalysed by 5'-nucleotidase: Nt5b; 5'-nucleotidase: 122711075.
* Nicotinamide-beta-riboside <=> Nicotinamide. Nicotinamide-beta-riboside + Orthophosphate <=> Nicotinamide + alpha-D-Ribose 1-phosphate (R02294, EC 2.4.2.1). Catalysed by purine-nucleoside phosphorylase: 122712046.
* Nicotinamide-beta-riboside => Nicotinamide D-ribonucleotide. ATP + Nicotinamide-beta-riboside <=> ADP + Nicotinamide D-ribonucleotide (R02324, EC 2.7.1.22). Catalysed by nicotinamide/nicotinate riboside kinase: Nrk1.
